oxidized GTP and dGTP detoxification

Organism: Miscanthus sinensis
Source: MsinensisCyc enzyme list, placed on PMN pathways by enzyme name (computationally predicted pathway/genome database)

Identifier: PWY-6502
Synonyms: oxidized GTP and dGTP detoxification I; oxidized guanosine triphosphate and deoxyguanosine triphosphate detoxification I; 8-oxo-7,8-dihydro-guanosine-triphosphate and 8-oxo-7,8-dihydro-deoxyguanosine-triphosphate I
Pathway class: Metabolic Clusters; 8-oxo-GTP and 8-oxo-dGTP Detoxification
Evidence in the reference record: experimental

Summary (from the reference record of this pathway):
General background Maintenance of genomic and transcriptomic integrity is a vital goal of all organisms. Cells are often subjected to reactive oxygen species (ROS), such as hydroxyl radical, that can arise from due to oxidative stress, ionizing radiation, and certain aspects of normal cellular metabolism. These ROS can modify nucletide bases and cause problems during DNA replication and RNA transcription. This damage can occur on free nucleotides or in the context of DNA or RNA macromolecules. Organisms have evolved several strategies for trying to combat the damage that can be caused by oxidative stress, including this pathway that is involved in eliminating a source of potentially mutagenic nucleotides before they can be used for DNA replication or mRNA transcription. Oxidation of the free GTP and dGTP can occur spontaneously in cells when a hydroxyl radical attacks the C8 position of the purine base guanine [PMID 16863995]. If the 8-oxo-7,8-dihydro-2'-dGTP is incorporated into DNA, it can mispair with a C or an A and lead to G:C ->T:A or A:T -> C:G transversions respectively, although the A:T to C:G transversion seems to be more common in vivo ([PMID 1309939]). Similarly, an 8-oxo-7,8-dihydro-2'-GTP can be incorrectly incorporated opposite an adenosine residue during RNA transcription [PMID 17804481]. To prevent these errors, a Nudix hydrolase acts to remove a pyrophophate group from the oxidized nucelotides, thus, rendering them incompetent for incorporation into DNA or RNA. It is important to note that there is evidence from humans that 8-oxo-7,8-dihydro-2'-dGMP cannot be re-phosphorylated by the guanylate kinase enzyme [PMID 7819228]. Oxidized (d)GTP appears to be a potentially major source of genetic lesions. Both mutant E.coli and eukaryotes show marked increases in DNA and RNA errors when this pathway is blocked. And the errors caused by the failure of this pathway may be linked to cancer and other DNA-damage related diseases [PMID 1309939, 17804481]. About this pathway The ROS-induced steps shown in this pathway occur spontaneously. The subsequent de-toxification of the damaged free nucleotides is carried out by the members of the Nudix family of hydrolases. MutT from E.coli was the first characterized protein shown to have this protective pyrophosphatase activity [PMID 9311918]. Homologs of this protein have been functionally characterized in species as distantly related as humans [PMID 1332067], the yeast S. cerevisiae [PMID 15475388], and Arabidopsis plants [PMID 15878881, 17804481] suggesting that this is a widely conserved pathway for preventing genomic and transcriptomic errors in the presence of ROS. In humans, 8-oxo-dGMP is further degraded to 8-oxo-deoxyguanosine which can exit through the cell membrane, and end up in the urine where it is used as a diagnostic measurement of oxidative stress [PMID 7819228]. It is unclear what downstream steps are used to remove or recycle 8-oxo-GMP or 8-oxo-dGMP in other organisms.

Reaction steps:
1. GTP + 2 hydroxyl radical => 8-oxo-GTP + H2O (RXN-11409; spontaneous)
2. 8-oxo-GTP + H2O => H+ + 8-oxo-GMP + diphosphate (EC 3.6.1.55; RXN-11397)
   no enzyme is linked to this step in the database
3. dGTP + 2 hydroxyl radical => 8-oxo-dGTP + H2O (RXN-11410; spontaneous)
4. 8-oxo-dGTP + H2O => H+ + 8-oxo-dGMP + diphosphate (EC 3.6.1.55; RXN-11396)
   enzyme: 8-oxo-dGTP diphosphatase, encoded by Misin11G273500, Misin12G278900

Genes (2): Misin11G273500, Misin12G278900
